L-arabinan degradation in Cyphellophora attinorum

Class: Glycan metabolism. Proteins placed by automatic annotation (unreviewed entries).

Other members. Genes: AB675_86 (A0A0N1H0T9), AB675_10485 (A0A0N1HIJ5)
